Guanine degradation in Tepidimonas alkaliphilus

Class: Purine metabolism. Proteins placed by automatic annotation (unreviewed entries).

Sub-pathway: xanthine from guanine
Step 1 of 1: guanine deaminase (EC 3.5.4.3). Genes: guaD (Talka_01625, A0A554W6L3)
  guanine + H2O + H(+) = xanthine + NH4(+) [RHEA:14665]
